Organism: Mus musculus (translated from human by orthology)

Regulation collected from pathway and interaction resources:
Ar (Androgen receptor) regulates transcription of [this gene product] [HTRIdb; PMID 20610535]
Foxp3 (Forkhead box protein P3) regulates transcription of [this gene product] [HTRIdb; PMID 20554955]
Binding partners, no direction known: Haus1 [DIP, HINT, IntAct; PMID 25173975, 19369198, 36114186, 27107012]

Target: Haus4
Identifier: Q8BFT2
Protein name: HAUS augmin-like complex subunit 4